Citrate cycle (TCA cycle) - Methanocella paludicola
KEGG pathway mpd00020
Organism: Methanocella paludicola (Prokaryotes > Archaea > Methanobacteriota > Methanocella)
Genes are placed on KEGG's reference pathway by orthology. The organism may not use every step.
Class: Metabolism > Carbohydrate metabolism

The citrate cycle (TCA cycle, Krebs cycle) is an important aerobic pathway for the final steps of the oxidation of carbohydrates and fatty acids. The cycle starts with acetyl-CoA, the activated form of acetate, derived from glycolysis and pyruvate oxidation for carbohydrates and from beta oxidation of fatty acids. The two-carbon acetyl group in acetyl-CoA is transferred to the four-carbon compound of oxaloacetate to form the six-carbon compound of citrate. In a series of reactions two carbons in citrate are oxidized to CO2 and the reaction pathway supplies NADH for use in the oxidative phosphorylation and other metabolic processes. The pathway also supplies important precursor metabolites including 2-oxoglutarate. At the end of the cycle the remaining four-carbon part is transformed back to oxaloacetate. According to the genome sequence data, many organisms seem to lack genes for the full cycle, but contain genes for specific segments.

Pyruvate oxidation, pyruvate => acetyl-CoA (module M00307, complete in this genome):
1) Pyruvate + Thiamin diphosphate => 2-(alpha-Hydroxyethyl)thiamine diphosphate. Pyruvate + Thiamin diphosphate <=> 2-(alpha-Hydroxyethyl)thiamine diphosphate + CO2 (R00014, EC 1.2.4.1). Catalysed by pyruvate dehydrogenase E1 component subunit alpha: pdhA (MCP_1717); pyruvate dehydrogenase E1 component subunit beta: pdhB (MCP_1718).
2) 2-(alpha-Hydroxyethyl)thiamine diphosphate + Enzyme N6-(lipoyl)lysine <=> [Dihydrolipoyllysine-residue acetyltransferase] S-acetyldihydrolipoyllysine + Thiamin diphosphate (R03270, EC 1.2.4.1). Catalysed by pyruvate dehydrogenase E1 component subunit alpha: pdhA; pyruvate dehydrogenase E1 component subunit beta: pdhB.
3) [Dihydrolipoyllysine-residue acetyltransferase] S-acetyldihydrolipoyllysine <=> Acetyl-CoA + Enzyme N6-(dihydrolipoyl)lysine. Acetyl-CoA + Enzyme N6-(dihydrolipoyl)lysine <=> CoA + [Dihydrolipoyllysine-residue acetyltransferase] S-acetyldihydrolipoyllysine (R02569, EC 2.3.1.12). Catalysed by pyruvate dehydrogenase E2 component (dihydrolipoyllysine-residue acetyltransferase): pdhC (MCP_1719).
  Alternative to steps 1-3: Pyruvate => Acetyl-CoA. Pyruvate + CoA + NAD+ <=> Acetyl-CoA + CO2 + NADH + H+ (R00209, EC 1.2.1.104). Catalysed by pyruvate dehydrogenase E1 component subunit alpha: pdhA; pyruvate dehydrogenase E1 component subunit beta: pdhB; dihydrolipoyl dehydrogenase: pdhD (MCP_1720); pyruvate dehydrogenase E2 component (dihydrolipoyllysine-residue acetyltransferase): pdhC. Alternatively: 2 Reduced ferredoxin + Acetyl-CoA + CO2 + 2 H+ <=> 2 Oxidized ferredoxin + Pyruvate + CoA (R01196, EC 1.2.7.1). Catalysed by pyruvate ferredoxin oxidoreductase alpha subunit: MCP_2613, MCP_1257; pyruvate ferredoxin oxidoreductase beta subunit: MCP_1258, MCP_2614; pyruvate ferredoxin oxidoreductase delta subunit: MCP_1255, MCP_2612; pyruvate ferredoxin oxidoreductase gamma subunit: MCP_2611, MCP_1256.
4) Enzyme N6-(dihydrolipoyl)lysine <=> Enzyme N6-(lipoyl)lysine. Enzyme N6-(dihydrolipoyl)lysine + NAD+ <=> Enzyme N6-(lipoyl)lysine + NADH + H+ (R07618, EC 1.8.1.4). Catalysed by dihydrolipoyl dehydrogenase: pdhD.

Citrate cycle, first carbon oxidation, oxaloacetate => 2-oxoglutarate (module M00010, partly present):
1) Oxaloacetate + Acetyl-CoA <=> Citrate. Citrate + CoA <=> Acetyl-CoA + H2O + Oxaloacetate (R00351, EC 2.3.3.3). Catalysed by citrate (Re)-synthase: MCP_0446.
2) Citrate <=> Isocitrate. Reaction R01325 then R01900 or R01324. No gene is listed for this step.
3) Isocitrate <=> 2-Oxoglutarate. Isocitrate + NAD+ <=> 2-Oxoglutarate + CO2 + NADH + H+ (R00709, EC 1.1.1.41). Catalysed by isocitrate dehydrogenase (NAD+): MCP_0437.

Further reactions:
  Fumarate <=> (S)-Malate. (S)-Malate <=> Fumarate + H2O (R01082, EC 4.2.1.2). Catalysed by fumarate hydratase subunit alpha: MCP_0509; fumarate hydratase subunit beta: MCP_0508.
  Pyruvate => Oxaloacetate. ATP + Pyruvate + HCO3- <=> ADP + Orthophosphate + Oxaloacetate (R00344, EC 6.4.1.1). Catalysed by pyruvate carboxylase subunit A: pycA (MCP_0184); pyruvate carboxylase subunit B: pycB (MCP_0183).

Modules complete in this genome:
  Pyruvate oxidation, pyruvate => acetyl-CoA (M00307)
